Organism: Chara braunii
Source: MapMan bin assignment (PLAZA 5.0)

Genes assigned to this bin (13):
CBR_g34182, CBR_g12673, CBR_g62, CBR_g23890, CBR_g34178, CBR_g64, CBR_g5736, CBR_g53503, CBR_g39582, CBR_g45840, CBR_g45837, CBR_g4417, CBR_g57824

MapMan bin: Cytoskeleton organisation > microtubular network > Dynein microtubule-based motor protein complex > heavy chain
Identifier: 20.1.4.1
Parent bin: Cytoskeleton organisation > microtubular network > Dynein microtubule-based motor protein complex
